Fatty acid beta-oxidation in Meridianimarinicoccus aquatilis

Class: Lipid metabolism. Proteins placed by automatic annotation (unreviewed entries).

Member: 3-hydroxyacyl-CoA dehydrogenase (EC 1.1.1.35). Genes: E2L05_02000 (A0A4R6B1N2)
  a (3S)-3-hydroxyacyl-CoA + NAD(+) = a 3-oxoacyl-CoA + NADH + H(+) [RHEA:22432]
